One subsystem of 16bestgem Fucus serratus MALE, a genome-scale metabolic model of Fucus serratus: 7 reactions and 12 genes.

reaction | equation | compartment | EC | gene rule | PMID
L-Arginine amidinohydrolase | H2O + L-arginine ⇌ urea + L-ornithine | cytosol | - | (F_serratus_M_contig97_21010_1) or (F_serratus_M_contig428_13125_1) or (F_serratus_M_contig884_20220_1) or (F_serratus_M_contig327_10497_1) or (F_serratus_M_contig841_19792_1) | -
Carbamoyl-phosphate:L-ornithine carbamoyltransferase | L-ornithine + carbamoyl phosphate ⇌ H+ + L-citrulline + phosphate | cytosol | - | (F_serratus_M_contig1988_5858_1) or (F_serratus_M_contig134_2527_1) | -
Ornithine--oxo-glutarate aminotransferase | L-ornithine + 2-oxoglutarate ⇌ L-glutamate + L-glutamate-5-semialdehyde | cytosol | - | (F_serratus_M_contig95_20849_1) or (F_serratus_M_contig911_20542_1) | -
ATP:L-glutamate 5-phosphotransferase | L-glutamate + ATP → γ-L-glutamyl 5-phosphate + ADP | cytosol | - | (F_serratus_M_contig1701_4537_1) or (F_serratus_M_contig1649_4268_1) | -
L-Glutamate-5-semialdehyde:NADP+ 5-oxidoreductase (phosphorylationg) | γ-L-glutamyl 5-phosphate + NADPH + H+ → L-glutamate-5-semialdehyde + phosphate + NADP+ | cytosol | - | F_serratus_M_contig1701_4537_1 | -
L-glutamate 5-semialdehyde dehydratase (spontaneous) | H+ + H2O + (S)-1-pyrroline-5-carboxylate ⇌ L-glutamate-5-semialdehyde | cytosol | - | - | -
RXN-14903 | an electron-transfer quinone + L-proline → an electron-transfer quinol + H+ + (S)-1-pyrroline-5-carboxylate | cytosol | - | F_serratus_M_contig98_21105_1 | -

Genes: F_serratus_M_contig97_21010_1, F_serratus_M_contig428_13125_1, F_serratus_M_contig884_20220_1, F_serratus_M_contig327_10497_1, F_serratus_M_contig841_19792_1, F_serratus_M_contig1701_4537_1, F_serratus_M_contig1649_4268_1, F_serratus_M_contig1988_5858_1, F_serratus_M_contig134_2527_1, F_serratus_M_contig95_20849_1, F_serratus_M_contig911_20542_1, F_serratus_M_contig98_21105_1

Subsystem: L-citrulline biosynthesis